Ergothioneine biosynthesis in Micromonospora coriariae

Class: Amino-acid biosynthesis. Proteins placed by automatic annotation (unreviewed entries).

Member: glutamate--cysteine ligase (EC 6.3.2.2). Genes: egtA (GA0070607_5651, A0A1C4XRM6)
  L-cysteine + L-glutamate + ATP = gamma-L-glutamyl-L-cysteine + ADP + phosphate + H(+) [RHEA:13285]
Member: L-histidine N(alpha)-methyltransferase (EC 2.1.1.44). Genes: egtD (GA0070607_5654, A0A1C4XR88)
  L-histidine + 3 S-adenosyl-L-methionine = hercynine + 3 S-adenosyl-L-homocysteine + 3 H(+) [RHEA:38471]
Member: gamma-glutamyl hercynylcysteine S-oxide synthase (EC 1.14.99.50). Genes: egtB (GA0070607_5652, A0A1C4XRC9)
  gamma-L-glutamyl-L-cysteine + hercynine + O2 = gamma-L-glutamyl-hercynylcysteine S-oxide + H2O [RHEA:42672]
Member: gamma-glutamyl hercynylcysteine S-oxide hydrolase (EC 3.5.1.118). Genes: egtC (GA0070607_5653, A0A1C4XR83)
  gamma-L-glutamyl-hercynylcysteine S-oxide + H2O = S-(hercyn-2-yl)-L-cysteine S-oxide + L-glutamate [RHEA:42684]
